EMBL GEMs Caldicellulosiruptor saccharolyticus DSM 8903: Transport, Inner Membrane
Organism: Caldicellulosiruptor saccharolyticus DSM 8903
65 reactions and 20 genes.
The model file names no subsystems; reactions are grouped by the subsystem or pathway that their identifiers have in BiGG, VMH, KEGG or MetaCyc, so a group may be only a fragment of its pathway.

- 1,2-Diacyl-sn-glycerol (didodecanoyl, n-C12:0) [periplasm] => 1,2-Diacyl-sn-glycerol (didodecanoyl, n-C12:0) [cytosol]. 1,2 diacylglycerol transport via flipping (periplasm to cytoplasm, n-C12:0), no gene assigned.
- 1,2-Diacyl-sn-glycerol (dihexadecanoyl, n-C16:0) [periplasm] => 1,2-Diacyl-sn-glycerol (dihexadecanoyl, n-C16:0) [cytosol]. 1,2 diacylglycerol transport via flipping (periplasm to cytoplasm, n-C16:0), no gene assigned.
- 1,2-Diacyl-sn-glycerol (dihexadec-9-enoyl, n-C16:1) [periplasm] => 1,2-Diacyl-sn-glycerol (dihexadec-9-enoyl, n-C16:1) [cytosol]. 1,2 diacylglycerol transport via flipping (periplasm to cytoplasm, n-C16:1), no gene assigned.
- 1,2-Diacyl-sn-glycerol (dioctadecanoyl, n-C18:0) [periplasm] => 1,2-Diacyl-sn-glycerol (dioctadecanoyl, n-C18:0) [cytosol]. 1,2 diacylglycerol transport via flipping (periplasm to cytoplasm, n-C18:0), no gene assigned.
- 1,2-Diacyl-sn-glycerol (dioctadec-11-enoyl, n-C18:1) [periplasm] => 1,2-Diacyl-sn-glycerol (dioctadec-11-enoyl, n-C18:1) [cytosol]. 1,2 diacylglycerol transport via flipping (periplasm to cytoplasm, n-C18:1), no gene assigned.
- 2-tetradecanoyl-sn-glycerol 3-phosphate [periplasm] => 2-tetradecanoyl-sn-glycerol 3-phosphate [cytosol]. 2-Acyl-sn-glycero-3-phosphatidate (n-C14:0) transporter via facilitated diffusion (periplasm), no gene assigned.
- 2-Acyl-sn-glycero-3-phosphoethanolamine (n-C12:0) [periplasm] => 2-Acyl-sn-glycero-3-phosphoethanolamine (n-C12:0) [cytosol]. 2-Acyl-sn-glycero-3-phosphoethanolamine (n-C12:0) transporter via facilitated diffusion (periplasm), no gene assigned.
- 2-Acyl-sn-glycero-3-phosphoethanolamine (n-C14:0) [periplasm] => 2-Acyl-sn-glycero-3-phosphoethanolamine (n-C14:0) [cytosol]. 2-Acyl-sn-glycero-3-phosphoethanolamine (n-C14:0) transporter via facilitated diffusion (periplasm), no gene assigned.
- 2-Acyl-sn-glycero-3-phosphoethanolamine (n-C14:1) [periplasm] => 2-Acyl-sn-glycero-3-phosphoethanolamine (n-C14:1) [cytosol]. 2-Acyl-sn-glycero-3-phosphoethanolamine (n-C14:1) transporter via facilitated diffusion (periplasm), no gene assigned.
- 2-Acyl-sn-glycero-3-phosphoethanolamine (n-C16:0) [periplasm] => 2-Acyl-sn-glycero-3-phosphoethanolamine (n-C16:0) [cytosol]. 2-Acyl-sn-glycero-3-phosphoethanolamine (n-C16:0) transporter via facilitated diffusion (periplasm), no gene assigned.
- 2-Acyl-sn-glycero-3-phosphoethanolamine (n-C16:1) [periplasm] => 2-Acyl-sn-glycero-3-phosphoethanolamine (n-C16:1) [cytosol]. 2-Acyl-sn-glycero-3-phosphoethanolamine (n-C16:1) transporter via facilitated diffusion (periplasm), no gene assigned.
- 2-Acyl-sn-glycero-3-phosphoethanolamine (n-C18:0) [periplasm] => 2-Acyl-sn-glycero-3-phosphoethanolamine (n-C18:0) [cytosol]. 2-Acyl-sn-glycero-3-phosphoethanolamine (n-C18:0) transporter via facilitated diffusion (periplasm), no gene assigned.
- 2-Acyl-sn-glycero-3-phosphoethanolamine (n-C18:1) [periplasm] => 2-Acyl-sn-glycero-3-phosphoethanolamine (n-C18:1) [cytosol]. 2-Acyl-sn-glycero-3-phosphoethanolamine (n-C18:1) transporter via facilitated diffusion (periplasm), no gene assigned.
- 2-Acyl-sn-glycero-3-phosphoglycerol (n-C12:0) [periplasm] => 2-Acyl-sn-glycero-3-phosphoglycerol (n-C12:0) [cytosol]. 2-Acyl-sn-glycero-3-phosphoglycerol (n-C12:0) transporter via facilitated diffusion (periplasm), no gene assigned.
- 2-Acyl-sn-glycero-3-phosphoglycerol (n-C16:0) [periplasm] => 2-Acyl-sn-glycero-3-phosphoglycerol (n-C16:0) [cytosol]. 2-Acyl-sn-glycero-3-phosphoglycerol (n-C16:0) transporter via facilitated diffusion (periplasm), no gene assigned.
- 2-Acyl-sn-glycero-3-phosphoglycerol (n-C16:1) [periplasm] => 2-Acyl-sn-glycero-3-phosphoglycerol (n-C16:1) [cytosol]. 2-Acyl-sn-glycero-3-phosphoglycerol (n-C16:1) transporter via facilitated diffusion (periplasm), no gene assigned.
- 2-Acyl-sn-glycero-3-phosphoglycerol (n-C18:0) [periplasm] => 2-Acyl-sn-glycero-3-phosphoglycerol (n-C18:0) [cytosol]. 2-Acyl-sn-glycero-3-phosphoglycerol (n-C18:0) transporter via facilitated diffusion (periplasm), no gene assigned.
- 2-Acyl-sn-glycero-3-phosphoglycerol (n-C18:1) [periplasm] => 2-Acyl-sn-glycero-3-phosphoglycerol (n-C18:1) [cytosol]. 2-Acyl-sn-glycero-3-phosphoglycerol (n-C18:1) transporter via facilitated diffusion (periplasm), no gene assigned.
- H+ [periplasm] + 4-Hydroxyphenylacetate [periplasm] => H+ [cytosol] + 4-Hydroxyphenylacetate [cytosol]. 4 hydroxyphenylacetate transport in via proton symport periplasm, encoded by WP_011917825.1.
- Adenine [periplasm] + H+ [periplasm] <=> Adenine [cytosol] + H+ [cytosol]. Adenine transport via proton symport (reversible) (periplasm), encoded by WP_011917520.1.
- ATP [cytosol] + H2O [cytosol] + D-Alanyl-D-alanine [periplasm] => ADP [cytosol] + D-Alanyl-D-alanine [cytosol] + H+ [cytosol] + Phosphate [cytosol]. D-alanyl-D-alanine (DalaDala) transport via ABC system (periplasm), no gene assigned.
- Arsenite [cytosol] + Sodium [periplasm] => Sodium [cytosol] + Arsenite [periplasm]. Arsenite transporter via sodium antiport (periplasm), no gene assigned.
- H+ [periplasm] + Arsenate [periplasm] <=> Arsenate [cytosol] + H+ [cytosol]. Arsenate reversible transport via symport (periplasm), encoded by WP_011917552.1.
- CO2 [periplasm] <=> CO2 [cytosol]. CO2 transporter via diffusion (periplasm), spontaneous (no gene).
- Ethanol [periplasm] <=> Ethanol [cytosol]. Ethanol reversible transport via diffusion (periplasm), spontaneous (no gene).
- GTP [cytosol] + H2O [cytosol] + Fe2+ [periplasm] => Fe2+ [cytosol] + GDP [cytosol] + H+ [cytosol] + Phosphate [cytosol]. Iron (II) transport via ABC system (GTP) (periplasm), encoded by WP_011917261.1.
- GTP [cytosol] + H2O [cytosol] + Fe3+ [periplasm] => Fe3+ [cytosol] + GDP [cytosol] + H+ [cytosol] + Phosphate [cytosol]. Iron (III) transport via ABC system (GTP) (periplasm), encoded by WP_011917261.1.
- Phosphoenolpyruvate [cytosol] + D-Fructose [periplasm] => D-Fructose 1-phosphate [cytosol] + Pyruvate [cytosol]. D-fructose transport via PEP:Pyr PTS (periplasm), encoded by WP_011917937.1 and WP_011917938.1.
- Glycolate [periplasm] + H+ [periplasm] <=> Glycolate [cytosol] + H+ [cytosol]. Glycolate transport via proton symport, reversible (periplasm), encoded by WP_011916156.1.
- Glycerol [cytosol] <=> Glycerol [periplasm]. Glycerol transport via channel (periplasm), spontaneous (no gene).
- H2O [periplasm] <=> H2O [cytosol]. H2O transport via diffusion (periplasm), spontaneous (no gene).
- H2 [periplasm] <=> H2 [cytosol]. Hydrogen transport diffusion (periplasm), spontaneous (no gene).
- H+ [periplasm] + Hexanoate (n-C6:0) [periplasm] <=> H+ [cytosol] + Hexanoate (n-C6:0) [cytosol]. Hexanoate transport via proton symport, reversible (periplasm), no gene assigned.
- Methanol [periplasm] <=> Methanol [cytosol]. Methanol reversible transport via diffusion (periplasm), spontaneous (no gene).
- ATP [cytosol] + H2O [cytosol] + Methanesulfonate [periplasm] => ADP [cytosol] + H+ [cytosol] + Methanesulfonate [cytosol] + Phosphate [cytosol]. Methanesulfonate transport via ABC system (periplasm), encoded by WP_011917156.1 and WP_011917157.1 and WP_011917158.1.
- ATP [cytosol] + H2O [cytosol] + 1,2-didodecanoyl-sn-glycerol 3-phosphate [cytosol] => ADP [cytosol] + H+ [cytosol] + Phosphate [cytosol] + 1,2-didodecanoyl-sn-glycerol 3-phosphate [periplasm]. Phosphatidate transport via ABC system (n-C12:0, periplasm), encoded by WP_011915998.1 or WP_011916105.1 or WP_011916668.1 or WP_011917710.1.
- ATP [cytosol] + H2O [cytosol] + 1,2-ditetradecanoyl-sn-glycerol 3-phosphate [cytosol] => ADP [cytosol] + H+ [cytosol] + Phosphate [cytosol] + 1,2-ditetradecanoyl-sn-glycerol 3-phosphate [periplasm]. Phosphatidate transport via ABC system (n-C14:0, periplasm), encoded by WP_011915998.1 or WP_011916105.1 or WP_011916668.1 or WP_011917710.1.
- ATP [cytosol] + H2O [cytosol] + 1,2-dihexadecanoyl-sn-glycerol 3-phosphate [cytosol] => ADP [cytosol] + H+ [cytosol] + Phosphate [cytosol] + 1,2-dihexadecanoyl-sn-glycerol 3-phosphate [periplasm]. Phosphatidate transport via ABC system (n-C16:0, periplasm), encoded by WP_011915998.1 or WP_011916105.1 or WP_011916668.1 or WP_011917710.1.
- ATP [cytosol] + H2O [cytosol] + 1,2-dihexadec-9-enoyl-sn-glycerol 3-phosphate [cytosol] => ADP [cytosol] + H+ [cytosol] + Phosphate [cytosol] + 1,2-dihexadec-9-enoyl-sn-glycerol 3-phosphate [periplasm]. Phosphatidate transport via ABC system (n-C16:1, periplasm), encoded by WP_011915998.1 or WP_011916105.1 or WP_011916668.1 or WP_011917710.1.
- ATP [cytosol] + H2O [cytosol] + 1,2-dioctadecanoyl-sn-glycerol 3-phosphate [cytosol] => ADP [cytosol] + H+ [cytosol] + Phosphate [cytosol] + 1,2-dioctadecanoyl-sn-glycerol 3-phosphate [periplasm]. Phosphatidate transport via ABC system (n-C18:0, periplasm), encoded by WP_011915998.1 or WP_011916105.1 or WP_011916668.1 or WP_011917710.1.
- ATP [cytosol] + H2O [cytosol] + 1,2-dioctadec-11-enoyl-sn-glycerol 3-phosphate [cytosol] => ADP [cytosol] + H+ [cytosol] + Phosphate [cytosol] + 1,2-dioctadec-11-enoyl-sn-glycerol 3-phosphate [periplasm]. Phosphatidate transport via ABC system (n-C18:1, periplasm), encoded by WP_011915998.1 or WP_011916105.1 or WP_011916668.1 or WP_011917710.1.
- ATP [cytosol] + H2O [cytosol] + Phosphatidylethanolamine (didodecanoyl, n-C12:0) [cytosol] => ADP [cytosol] + H+ [cytosol] + Phosphate [cytosol] + Phosphatidylethanolamine (didodecanoyl, n-C12:0) [periplasm]. Phosphatidylethanolamine transport via ABC system (n-C12:0, periplasm), encoded by WP_011915998.1 or WP_011916105.1 or WP_011916668.1 or WP_011917710.1.
- ATP [cytosol] + H2O [cytosol] + Phosphatidylethanolamine (ditetradecanoyl, n-C14:0) [cytosol] => ADP [cytosol] + H+ [cytosol] + Phosphate [cytosol] + Phosphatidylethanolamine (ditetradecanoyl, n-C14:0) [periplasm]. Phosphatidylethanolamine transport via ABC system (n-C14:0, periplasm), encoded by WP_011915998.1 or WP_011916105.1 or WP_011916668.1 or WP_011917710.1.
- ATP [cytosol] + H2O [cytosol] + Phosphatidylethanolamine (ditetradec-7-enoyl, n-C14:1) [cytosol] => ADP [cytosol] + H+ [cytosol] + Phosphate [cytosol] + Phosphatidylethanolamine (ditetradec-7-enoyl, n-C14:1) [periplasm]. Phosphatidylethanolamine transport via ABC system (n-C14:1, periplasm), encoded by WP_011915998.1 or WP_011916105.1 or WP_011916668.1 or WP_011917710.1.
- ATP [cytosol] + H2O [cytosol] + Phosphatidylethanolamine (dihexadecanoyl, n-C16:0) [cytosol] => ADP [cytosol] + H+ [cytosol] + Phosphate [cytosol] + Phosphatidylethanolamine (dihexadecanoyl, n-C16:0) [periplasm]. Phosphatidylethanolamine transport via ABC system (n-C16:0, periplasm), encoded by WP_011915998.1 or WP_011916105.1 or WP_011916668.1 or WP_011917710.1.
- ATP [cytosol] + H2O [cytosol] + Phosphatidylethanolamine (dihexadec-9enoyl, n-C16:1) [cytosol] => ADP [cytosol] + H+ [cytosol] + Phosphate [cytosol] + Phosphatidylethanolamine (dihexadec-9enoyl, n-C16:1) [periplasm]. Phosphatidylethanolamine transport via ABC system (n-C16:1, periplasm), encoded by WP_011915998.1 or WP_011916105.1 or WP_011916668.1 or WP_011917710.1.
- ATP [cytosol] + H2O [cytosol] + Phosphatidylethanolamine (dioctadecanoyl, n-C18:0) [cytosol] => ADP [cytosol] + H+ [cytosol] + Phosphate [cytosol] + Phosphatidylethanolamine (dioctadecanoyl, n-C18:0) [periplasm]. Phosphatidylethanolamine transport via ABC system (n-C18:0, periplasm), encoded by WP_011915998.1 or WP_011916105.1 or WP_011916668.1 or WP_011917710.1.
- ATP [cytosol] + H2O [cytosol] + Phosphatidylethanolamine (dioctadec-11-enoyl, n-C18:1) [cytosol] => ADP [cytosol] + H+ [cytosol] + Phosphate [cytosol] + Phosphatidylethanolamine (dioctadec-11-enoyl, n-C18:1) [periplasm]. Phosphatidylethanolamine transport via ABC system (n-C18:1, periplasm), encoded by WP_011915998.1 or WP_011916105.1 or WP_011916668.1 or WP_011917710.1.
- ATP [cytosol] + H2O [cytosol] + Phosphatidylglycerol (didodecanoyl, n-C12:0) [cytosol] => ADP [cytosol] + H+ [cytosol] + Phosphate [cytosol] + Phosphatidylglycerol (didodecanoyl, n-C12:0) [periplasm]. Phosphatidylglycerol transport via ABC system (n-C12:0, periplasm), encoded by WP_011915998.1 or WP_011916105.1 or WP_011916668.1 or WP_011917710.1.
- ATP [cytosol] + H2O [cytosol] + Phosphatidylglycerol (dihexadecanoyl, n-C16:0) [cytosol] => ADP [cytosol] + H+ [cytosol] + Phosphate [cytosol] + Phosphatidylglycerol (dihexadecanoyl, n-C16:0) [periplasm]. Phosphatidylglycerol transport via ABC system (n-C16:0, periplasm), encoded by WP_011915998.1 or WP_011916105.1 or WP_011916668.1 or WP_011917710.1.
- ATP [cytosol] + H2O [cytosol] + Phosphatidylglycerol (dihexadec-9-enoyl, n-C16:1) [cytosol] => ADP [cytosol] + H+ [cytosol] + Phosphate [cytosol] + Phosphatidylglycerol (dihexadec-9-enoyl, n-C16:1) [periplasm]. Phosphatidylglycerol transport via ABC system (n-C16:1, periplasm), encoded by WP_011915998.1 or WP_011916105.1 or WP_011916668.1 or WP_011917710.1.
- ATP [cytosol] + H2O [cytosol] + Phosphatidylglycerol (dioctadecanoyl, n-C18:0) [cytosol] => ADP [cytosol] + H+ [cytosol] + Phosphate [cytosol] + Phosphatidylglycerol (dioctadecanoyl, n-C18:0) [periplasm]. Phosphatidylglycerol transport via ABC system (n-C18:0, periplasm), encoded by WP_011915998.1 or WP_011916105.1 or WP_011916668.1 or WP_011917710.1.
- ATP [cytosol] + H2O [cytosol] + Phosphatidylglycerol (dioctadec-11-enoyl, n-C18:1) [cytosol] => ADP [cytosol] + H+ [cytosol] + Phosphate [cytosol] + Phosphatidylglycerol (dioctadec-11-enoyl, n-C18:1) [periplasm]. Phosphatidylglycerol transport via ABC system (n-C18:1, periplasm), encoded by WP_011915998.1 or WP_011916105.1 or WP_011916668.1 or WP_011917710.1.
- ATP [cytosol] + H2O [cytosol] + Phosphatidylglycerophosphate (didodecanoyl, n-C12:0) [cytosol] => ADP [cytosol] + H+ [cytosol] + Phosphate [cytosol] + Phosphatidylglycerophosphate (didodecanoyl, n-C12:0) [periplasm]. Phosphatidylglycerophosphate transport via ABC system (n-C12:0, periplasm), encoded by WP_011915998.1 or WP_011916105.1 or WP_011916668.1 or WP_011917710.1.
- ATP [cytosol] + H2O [cytosol] + Phosphatidylglycerophosphate (dihexadecanoyl, n-C16:0) [cytosol] => ADP [cytosol] + H+ [cytosol] + Phosphate [cytosol] + Phosphatidylglycerophosphate (dihexadecanoyl, n-C16:0) [periplasm]. Phosphatidylglycerophosphate transport via ABC system (n-C16:0, periplasm), encoded by WP_011915998.1 or WP_011916105.1 or WP_011916668.1 or WP_011917710.1.
- ATP [cytosol] + H2O [cytosol] + Phosphatidylglycerophosphate (dihexadec-9-enoyl, n-C16:1) [cytosol] => ADP [cytosol] + H+ [cytosol] + Phosphate [cytosol] + Phosphatidylglycerophosphate (dihexadec-9-enoyl, n-C16:1) [periplasm]. Phosphatidylglycerophosphate transport via ABC system (n-C16:1, periplasm), encoded by WP_011915998.1 or WP_011916105.1 or WP_011916668.1 or WP_011917710.1.
- ATP [cytosol] + H2O [cytosol] + Phosphatidylglycerophosphate (dioctadecanoyl, n-C18:0) [cytosol] => ADP [cytosol] + H+ [cytosol] + Phosphate [cytosol] + Phosphatidylglycerophosphate (dioctadecanoyl, n-C18:0) [periplasm]. Phosphatidylglycerophosphate transport via ABC system (n-C18:0, periplasm), encoded by WP_011915998.1 or WP_011916105.1 or WP_011916668.1 or WP_011917710.1.
- ATP [cytosol] + H2O [cytosol] + Phosphatidylglycerophosphate (dioctadec-11-enoyl, n-C18:1) [cytosol] => ADP [cytosol] + H+ [cytosol] + Phosphate [cytosol] + Phosphatidylglycerophosphate (dioctadec-11-enoyl, n-C18:1) [periplasm]. Phosphatidylglycerophosphate transport via ABC system (n-C18:1, periplasm), encoded by WP_011915998.1 or WP_011916105.1 or WP_011916668.1 or WP_011917710.1.
- H2O [cytosol] + Diphosphate [cytosol] => 2 Phosphate [cytosol] + H+ [periplasm]. Inorganic diphosphatase (one proton translocation) (periplasm) (EC 3.6.1.1), encoded by WP_011916465.1.
- Sodium [periplasm] + Propionate (n-C3:0) [periplasm] => Sodium [cytosol] + Propionate (n-C3:0) [cytosol]. Na+/Propionate symporter (periplasm), no gene assigned.
- ATP [cytosol] + H2O [cytosol] + D-Ribose [periplasm] => ADP [cytosol] + H+ [cytosol] + Phosphate [cytosol] + D-Ribose [cytosol]. D-ribose transport via ABC system (periplasm) (EC 3.6.3.17), encoded by WP_011915985.1.
- H+ [periplasm] + 4-Hydroxybenzoate [periplasm] <=> 4-Hydroxybenzoate [cytosol] + H+ [cytosol]. UHBZ1t LPAREN pp RPAREN, no gene assigned.
- ATP [cytosol] + H2O [cytosol] + D-Xylose [periplasm] => ADP [cytosol] + H+ [cytosol] + Phosphate [cytosol] + D-Xylose [cytosol]. D-xylose transport via ABC system (periplasm), encoded by WP_011918001.1 and WP_011918002.1 and WP_011918003.1.
- ATP [cytosol] + H2O [cytosol] + D Arabinose [periplasm] => ADP [cytosol] + H+ [cytosol] + Phosphate [cytosol] + D Arabinose [cytosol]. D-arabinose transport via ABC system (periplasm), no gene assigned.
- H+ [periplasm] + D Arabinose [cytosol] => H+ [cytosol] + D Arabinose [periplasm]. D-arabinose transport via proton antiport (periplasm), encoded by WP_011915982.1.